Malonyl-CoA biosynthesis in Azospirillum cavernae

Class: Lipid metabolism. Proteins placed by automatic annotation (unreviewed entries).

Sub-pathway: malonyl-CoA from acetyl-CoA
Step 1 of 1: biotin carboxylase (EC 6.3.4.14). Genes: accC (D3877_06535, A0A418W2Q1)
  N(6)-biotinyl-L-lysyl-[protein] + hydrogencarbonate + ATP = N(6)-carboxybiotinyl-L-lysyl-[protein] + ADP + phosphate + H(+) [RHEA:13501]
Step 1 of 1: acetyl-CoA carboxytransferase (EC 2.1.3.15). Genes: accA (D3877_09725, A0A418W440)
  N(6)-carboxybiotinyl-L-lysyl-[protein] + acetyl-CoA = N(6)-biotinyl-L-lysyl-[protein] + malonyl-CoA [RHEA:54728]
